Organism: Microvirga lupini. Proteins placed by automatic annotation (unreviewed entries).

Member: apolipoprotein N-acyltransferase (EC 2.3.1.269). Genes: lnt (FHR70_004146, A0A7W4VPY6)
  N-terminal S-1,2-diacyl-sn-glyceryl-L-cysteinyl-[lipoprotein] + a glycerophospholipid = N-acyl-S-1,2-diacyl-sn-glyceryl-L-cysteinyl-[lipoprotein] + a 2-acyl-sn-glycero-3-phospholipid + H(+) [RHEA:48228]

Pathway: lipoprotein biosynthesis (N-acyl transfer) (protein modification) in Microvirga lupini.
